cardiolipin biosynthesis II

Organism: Kalanchoe laxiflora
Source: KlaxifloraCyc enzyme list, placed on PMN pathways by enzyme name (computationally predicted pathway/genome database)

Identifier: PWY-5269
Pathway class: Cardiolipin Biosynthesis
Linked pathways: a CDP-diacylglycerol -> CDP-diacylglycerol biosynthesis I
Evidence in the reference record: computational

Summary (from the reference record of this pathway):
a cardiolipin is an anionic membrane phospholipid. Along with phosphatidylglycerol, the anionic lipids are important for the biogenesis and function of membranes. Cardiolipin is present in the plasma membrane of bacteria and in the mitochondrial membrane in eukaryotes. A main difference exists between bacterial and eukaryotic cardiolipin biosynthesis; In bacteria cardiolipin is formed by the condensation of two molecules of a phosphatidylglycerol, while in eukaryotes it is formed from one molecule of a CDP-diacylglycerol and one molecule of a phosphatidylglycerol. In all eukaryotes, cardiolipin biosynthesis occurs in the inner mitochondrial membrane [PMID 15811335]. In mung bean mitochondria, the phosphatidylglycerolphosphate phosphatase activity is much higher than the phosphatidylglycerolphosphate synthase activity, resulting in a quick turn over of phosphatidylglycerolphosphate to phosphatidylglycerol [PMID 12232283]. In fact, phosphatidylglycerolphosphate is not detected in mitochondrial membranes of mung beans. It is noteworthy that, in addition to being synthesized in mitochondria, phosphatidylglycerol may also be imported from the endoplasmic reticulum to serve as the cardiolipin precursor [PMID 12609031]. The reaction catalyzed by phosphatidylglycerolphosphate synthase is the rate-limiting step of cardiolipin biosynthesis.

Reaction steps:
1. a CDP-diacylglycerol + sn-glycerol 3-phosphate => CMP + a phosphatidylglycerophosphate + H+ (EC 2.7.8.5; PHOSPHAGLYPSYN-RXN)
   enzyme: phosphatidylglycerophosphate synthase, encoded by Kalax.0738s0012, Kalax.0131s0039, Kalax.0183s0025, Kalax.0741s0009
2. a phosphatidylglycerophosphate + H2O => a phosphatidylglycerol + phosphate (EC 3.1.3.27; PGPPHOSPHA-RXN)
   enzyme: phosphatidylglycerophosphatase, encoded by Kalax.0456s0008, Kalax.0551s0017
3. a CDP-diacylglycerol + a phosphatidylglycerol => a cardiolipin + CMP + H+ (EC 2.7.8.41; RXN-8141)
   enzyme: cardiolipin synthase, encoded by Kalax.0836s0021, Kalax.0209s0029

Genes (8): Kalax.0738s0012, Kalax.0131s0039, Kalax.0183s0025, Kalax.0741s0009, Kalax.0456s0008, Kalax.0551s0017, Kalax.0836s0021, Kalax.0209s0029
